MapMan bin: Photosynthesis > photophosphorylation > photosystem II > repair and reassembly cycle
Species: Chenopodium quinoa
Database: MapMan bin assignment (PLAZA 5.0)
Identifier: 1.1.1.4
Parent bin: Photosynthesis > photophosphorylation > photosystem II
Child terms with annotated genes: Photosynthesis > photophosphorylation > photosystem II > repair and reassembly cycle > protease (FtsH1/5) (2); Photosynthesis > photophosphorylation > photosystem II > repair and reassembly cycle > protease (FtsH2/8) (3); Photosynthesis > photophosphorylation > photosystem II > repair and reassembly cycle > stabilizing factor (ELIP) (4); Photosynthesis > photophosphorylation > photosystem II > repair and reassembly cycle > repair factor (PPL1) (2); Photosynthesis > photophosphorylation > photosystem II > repair and reassembly cycle > photoprotective factor (MPH1) (3); Photosynthesis > photophosphorylation > photosystem II > repair and reassembly cycle > assembly factor (HHL1) (2); Photosynthesis > photophosphorylation > photosystem II > repair and reassembly cycle > assembly factor (MET1) (2); Photosynthesis > photophosphorylation > photosystem II > repair and reassembly cycle > assembly factor (CYP38) (2); Photosynthesis > photophosphorylation > photosystem II > repair and reassembly cycle > assembly factor (LQY1) (2)

Photosynthesis > photophosphorylation > photosystem II > repair and reassembly cycle > protease (FtsH1/5) (2):
LOC110699049, LOC110711083

Photosynthesis > photophosphorylation > photosystem II > repair and reassembly cycle > protease (FtsH2/8) (3):
AUR62024043, AUR62037524, AUR62004729

Photosynthesis > photophosphorylation > photosystem II > repair and reassembly cycle > stabilizing factor (ELIP) (4):
AUR62030476, AUR62030478, AUR62030820, LOC110733933

Photosynthesis > photophosphorylation > photosystem II > repair and reassembly cycle > repair factor (PPL1) (2):
LOC110722218 AUR62032114

Photosynthesis > photophosphorylation > photosystem II > repair and reassembly cycle > photoprotective factor (MPH1) (3):
AUR62001069 AUR62031722 LOC110718350

Photosynthesis > photophosphorylation > photosystem II > repair and reassembly cycle > assembly factor (HHL1) (2):
- LOC110710292 (protein HHL1, chloroplastic-like)
- LOC110712392 (protein HHL1, chloroplastic-like)

Photosynthesis > photophosphorylation > photosystem II > repair and reassembly cycle > assembly factor (MET1) (2):
- LOC110713142 (protein MET1, chloroplastic-like)
- AUR62032839

Photosynthesis > photophosphorylation > photosystem II > repair and reassembly cycle > assembly factor (CYP38) (2):
LOC110694824, LOC110700316

Photosynthesis > photophosphorylation > photosystem II > repair and reassembly cycle > assembly factor (LQY1) (2):
- AUR62036485
- AUR62037091
